EMBL GEMs Actinopolyspora halophila DSM 43834: Nitrogen metabolism
Organism: Actinopolyspora halophila DSM 43834
6 reactions and 6 genes.
The model file names no subsystems; reactions are grouped by the subsystem or pathway that their identifiers have in BiGG, VMH, KEGG or MetaCyc, so a group may be only a fragment of its pathway.

- Allantoin + H2O => Allantoate + H+ in the cytosol. Allantoinase (EC 3.5.2.5), encoded by WP_017972736.1 or WP_017976728.1.
- Cyanate + 3 H+ + Bicarbonate => 2 CO2 + Ammonium in the cytosol. Cyanate aminohydrolase (EC 4.2.1.104), encoded by WP_017973606.1.
- CO2 + 5,10-Methylenetetrahydrofolate + NADH + Ammonium => Glycine + NAD+ + 5,6,7,8-Tetrahydrofolate in the cytosol. GLYCL 2 (EC 2.1.2.10), encoded by WP_017974233.1.
- CO2 + H2O <=> Carbonic acid in the cytosol. Carboxylic acid dissociation, encoded by WP_017976028.1.
- 3 Ubiquinol-8 [cytosol] + 2 H+ [periplasm] + Nitrite [periplasm] => 3 Ubiquinone-8 [cytosol] + 2 H2O [periplasm] + Ammonium [periplasm]. Nitrite Reductase (Ubiquinole-8, periplasm), no gene assigned.
- 2 H+ + H2O + (-)-Ureidoglycolate => CO2 + Glyoxylate + 2 Ammonium in the cytosol. Ureidoglycolate hydrolase (EC 3.5.3.19), encoded by WP_026152226.1.